Glyoxylate and dicarboxylate metabolism in unclassified Clostridiales 2 (metagenomic species pangenome msp_1359)
Subsystem of Gut microbiome atlas model msp_1359, a genome-scale metabolic model of unclassified Clostridiales 2 (metagenomic species pangenome msp_1359). It holds 3 reactions.
The model file names no subsystems; reactions are grouped by the subsystem or pathway that their identifiers have in BiGG, VMH, KEGG or MetaCyc, so a group may be only a fragment of its pathway.

1. Glycol:NAD+ oxidoreductase (rxn01305), EC 1.1.1.77
   NAD + 1,2-Ethanediol <-> NADH + H+ + Glycolaldehyde  (cytosol)

2. glycolaldehyde:NAD+ oxidoreductase (rxn00979), EC 1.2.1.21
   H2O + NAD + Glycolaldehyde -> NADH + 2 H+ + Glycolate  (cytosol)

3. (S)-2-Hydroxy-acid:oxygen 2-oxidoreductase (rxn00333), EC 1.1.3.15
   O2 + Glycolate -> H2O2 + Glyoxalate  (cytosol)